(R)-pantothenate biosynthesis in Pelagimonas phthalicica

Class: Cofactor biosynthesis. Proteins placed by automatic annotation (unreviewed entries).

Sub-pathway: (R)-pantoate from 3-methyl-2-oxobutanoate
Step 1 of 2: 3-methyl-2-oxobutanoate hydroxymethyltransferase (EC 2.1.2.11). Genes: panB (TRP8649_00052, A0A238J5J5)
  (6R)-5,10-methylene-5,6,7,8-tetrahydrofolate + 3-methyl-2-oxobutanoate + H2O = 2-dehydropantoate + (6S)-5,6,7,8-tetrahydrofolate [RHEA:11824]

Sub-pathway: (R)-pantothenate from (R)-pantoate and beta-alanine
Step 1 of 1: pantoate--beta-alanine ligase (AMP-forming) (EC 6.3.2.1). Genes: panC (TRP8649_00051, A0A238J5U6)
  (R)-pantoate + beta-alanine + ATP = (R)-pantothenate + AMP + diphosphate + H(+) [RHEA:10912]
